Fatty acid biosynthesis - Quercus suber (cork oak)
KEGG pathway qsu00061
Organism: Quercus suber (cork oak) (Eukaryotes > Plants > Eudicots > Beech family)
Projected from a reference pathway through KEGG orthologs, so not all of it need apply to this organism.
Class: Metabolism > Lipid metabolism

[Fatty acid biosynthesis, elongation (module M00083, complete in this genome)]
1) Acetyl-[acyl-carrier protein] + Malonyl-[acyl-carrier protein] => Acetoacetyl-[acp]. Acetyl-[acyl-carrier protein] + Malonyl-[acyl-carrier protein] <=> Acetoacetyl-[acp] + CO2 + Acyl-carrier protein (R04355, EC 2.3.1.179). Catalysed by 3-oxoacyl-[acyl-carrier-protein] synthase II: 112013091, 112013099, 111986665, 112024871, 112028326, 112022502, 111986795.
2) Acetoacetyl-[acp] <=> (3R)-3-Hydroxybutanoyl-[acyl-carrier protein]. (3R)-3-Hydroxybutanoyl-[acyl-carrier protein] + NADP+ <=> Acetoacetyl-[acp] + NADPH + H+ (R04533, EC 1.1.1.100). Catalysed by 3-oxoacyl-[acyl-carrier protein] reductase: 111985469, 111985478, 111999698, 111999699, 111999700, 111995087.
3) (3R)-3-Hydroxybutanoyl-[acyl-carrier protein] <=> But-2-enoyl-[acyl-carrier protein]. (3R)-3-Hydroxybutanoyl-[acyl-carrier protein] <=> But-2-enoyl-[acyl-carrier protein] + H2O (R04428, EC 4.2.1.59). Catalysed by 3-hydroxyacyl-[acyl-carrier-protein] dehydratase: 112018957, 112021130, 112005067.
4) But-2-enoyl-[acyl-carrier protein] <=> Butyryl-[acp]. Butyryl-[acp] + NAD+ <=> But-2-enoyl-[acyl-carrier protein] + NADH + H+ (R04429, EC 1.3.1.9). Catalysed by enoyl-[acyl-carrier protein] reductase I: 112015283, 112025575. Alternatively: Butyryl-[acp] + NADP+ <=> But-2-enoyl-[acyl-carrier protein] + NADPH + H+ (R04430, EC 1.3.1.10, 1.3.1.-). Catalysed by enoyl-[acyl-carrier protein] reductase I: 112015283, 112025575; mitochondrial enoyl-[acyl-carrier protein] reductase / trans-2-enoyl-CoA reductase: 111988688.
5) Butyryl-[acp] + Malonyl-[acyl-carrier protein] => 3-Oxohexanoyl-[acp]. Butyryl-[acp] + Malonyl-[acyl-carrier protein] <=> 3-Oxohexanoyl-[acp] + CO2 + Acyl-carrier protein (R04952, EC 2.3.1.179). Catalysed by 3-oxoacyl-[acyl-carrier-protein] synthase II: 112013091, 112013099, 111986665, 112024871, 112028326, 112022502, 111986795.
6) 3-Oxohexanoyl-[acp] <=> (3R)-3-Hydroxyhexanoyl-[acyl-carrier protein]. (3R)-3-Hydroxyhexanoyl-[acyl-carrier protein] + NADP+ <=> 3-Oxohexanoyl-[acp] + NADPH + H+ (R04953, EC 1.1.1.100). Catalysed by 3-oxoacyl-[acyl-carrier protein] reductase: 111985469, 111985478, 111999698, 111999699, 111999700, 111995087.
7) (3R)-3-Hydroxyhexanoyl-[acyl-carrier protein] <=> trans-Hex-2-enoyl-[acp]. (3R)-3-Hydroxyhexanoyl-[acyl-carrier protein] <=> trans-Hex-2-enoyl-[acp] + H2O (R04954, EC 4.2.1.59). Catalysed by 3-hydroxyacyl-[acyl-carrier-protein] dehydratase: 112018957, 112021130, 112005067.
8) trans-Hex-2-enoyl-[acp] <=> Hexanoyl-[acp]. Hexanoyl-[acp] + NAD+ <=> trans-Hex-2-enoyl-[acp] + NADH + H+ (R04955, EC 1.3.1.9). Catalysed by enoyl-[acyl-carrier protein] reductase I: 112015283, 112025575. Alternatively: Hexanoyl-[acp] + NADP+ <=> trans-Hex-2-enoyl-[acp] + NADPH + H+ (R04956, EC 1.3.1.10, 1.3.1.-). Catalysed by enoyl-[acyl-carrier protein] reductase I: 112015283, 112025575; mitochondrial enoyl-[acyl-carrier protein] reductase / trans-2-enoyl-CoA reductase: 111988688.
9) Hexanoyl-[acp] + Malonyl-[acyl-carrier protein] => 3-Oxooctanoyl-[acp]. Hexanoyl-[acp] + Malonyl-[acyl-carrier protein] <=> 3-Oxooctanoyl-[acp] + CO2 + Acyl-carrier protein (R04957, EC 2.3.1.179). Catalysed by 3-oxoacyl-[acyl-carrier-protein] synthase II: 112013091, 112013099, 111986665, 112024871, 112028326, 112022502, 111986795.
10) 3-Oxooctanoyl-[acp] <=> (3R)-3-Hydroxyoctanoyl-[acyl-carrier protein]. (3R)-3-Hydroxyoctanoyl-[acyl-carrier protein] + NADP+ <=> 3-Oxooctanoyl-[acp] + NADPH + H+ (R04536, EC 1.1.1.100). Catalysed by 3-oxoacyl-[acyl-carrier protein] reductase: 111985469, 111985478, 111999698, 111999699, 111999700, 111995087.
11) (3R)-3-Hydroxyoctanoyl-[acyl-carrier protein] <=> trans-Oct-2-enoyl-[acp]. (3R)-3-Hydroxyoctanoyl-[acyl-carrier protein] <=> trans-Oct-2-enoyl-[acp] + H2O (R04537, EC 4.2.1.59). Catalysed by 3-hydroxyacyl-[acyl-carrier-protein] dehydratase: 112018957, 112021130, 112005067.
12) trans-Oct-2-enoyl-[acp] <=> Octanoyl-[acp]. Octanoyl-[acp] + NAD+ <=> trans-Oct-2-enoyl-[acp] + NADH + H+ (R04958, EC 1.3.1.9). Catalysed by enoyl-[acyl-carrier protein] reductase I: 112015283, 112025575. Alternatively: Octanoyl-[acp] + NADP+ <=> trans-Oct-2-enoyl-[acp] + NADPH + H+ (R04959, EC 1.3.1.10, 1.3.1.-). Catalysed by enoyl-[acyl-carrier protein] reductase I: 112015283, 112025575; mitochondrial enoyl-[acyl-carrier protein] reductase / trans-2-enoyl-CoA reductase: 111988688.
13) Octanoyl-[acp] + Malonyl-[acyl-carrier protein] => 3-Oxodecanoyl-[acp]. Octanoyl-[acp] + Malonyl-[acyl-carrier protein] <=> 3-Oxodecanoyl-[acp] + CO2 + Acyl-carrier protein (R04960, EC 2.3.1.179). Catalysed by 3-oxoacyl-[acyl-carrier-protein] synthase II: 112013091, 112013099, 111986665, 112024871, 112028326, 112022502, 111986795.
14) 3-Oxodecanoyl-[acp] <=> (3R)-3-Hydroxydecanoyl-[acyl-carrier protein]. (3R)-3-Hydroxydecanoyl-[acyl-carrier protein] + NADP+ <=> 3-Oxodecanoyl-[acp] + NADPH (R04534, EC 1.1.1.100). Catalysed by 3-oxoacyl-[acyl-carrier protein] reductase: 111985469, 111985478, 111999698, 111999699, 111999700, 111995087.
15) (3R)-3-Hydroxydecanoyl-[acyl-carrier protein] <=> trans-Dec-2-enoyl-[acp]. (3R)-3-Hydroxydecanoyl-[acyl-carrier protein] <=> trans-Dec-2-enoyl-[acp] + H2O (R04535, EC 4.2.1.59). Catalysed by 3-hydroxyacyl-[acyl-carrier-protein] dehydratase: 112018957, 112021130, 112005067.
16) trans-Dec-2-enoyl-[acp] <=> Decanoyl-[acp]. Decanoyl-[acp] + NAD+ <=> trans-Dec-2-enoyl-[acp] + NADH + H+ (R04961, EC 1.3.1.9). Catalysed by enoyl-[acyl-carrier protein] reductase I: 112015283, 112025575. Alternatively: Decanoyl-[acp] + NADP+ <=> trans-Dec-2-enoyl-[acp] + NADPH + H+ (R04962, EC 1.3.1.10, 1.3.1.-). Catalysed by enoyl-[acyl-carrier protein] reductase I: 112015283, 112025575; mitochondrial enoyl-[acyl-carrier protein] reductase / trans-2-enoyl-CoA reductase: 111988688.
17) Decanoyl-[acp] + Malonyl-[acyl-carrier protein] => 3-Oxododecanoyl-[acp]. Decanoyl-[acp] + Malonyl-[acyl-carrier protein] <=> 3-Oxododecanoyl-[acp] + CO2 + Acyl-carrier protein (R04963, EC 2.3.1.179). Catalysed by 3-oxoacyl-[acyl-carrier-protein] synthase II: 112013091, 112013099, 111986665, 112024871, 112028326, 112022502, 111986795.
18) 3-Oxododecanoyl-[acp] <=> (3R)-3-Hydroxydodecanoyl-[acyl-carrier protein]. (3R)-3-Hydroxydodecanoyl-[acyl-carrier protein] + NADP+ <=> 3-Oxododecanoyl-[acp] + NADPH + H+ (R04964, EC 1.1.1.100). Catalysed by 3-oxoacyl-[acyl-carrier protein] reductase: 111985469, 111985478, 111999698, 111999699, 111999700, 111995087.
19) (3R)-3-Hydroxydodecanoyl-[acyl-carrier protein] <=> trans-Dodec-2-enoyl-[acp]. (3R)-3-Hydroxydodecanoyl-[acyl-carrier protein] <=> trans-Dodec-2-enoyl-[acp] + H2O (R04965, EC 4.2.1.59). Catalysed by 3-hydroxyacyl-[acyl-carrier-protein] dehydratase: 112018957, 112021130, 112005067.
20) trans-Dodec-2-enoyl-[acp] <=> Dodecanoyl-[acyl-carrier protein]. Dodecanoyl-[acyl-carrier protein] + NAD+ <=> trans-Dodec-2-enoyl-[acp] + NADH + H+ (R04724, EC 1.3.1.9). Catalysed by enoyl-[acyl-carrier protein] reductase I: 112015283, 112025575. Alternatively: Dodecanoyl-[acyl-carrier protein] + NADP+ <=> trans-Dodec-2-enoyl-[acp] + NADPH + H+ (R04725, EC 1.3.1.10, 1.3.1.-). Catalysed by enoyl-[acyl-carrier protein] reductase I: 112015283, 112025575; mitochondrial enoyl-[acyl-carrier protein] reductase / trans-2-enoyl-CoA reductase: 111988688.
21) Dodecanoyl-[acyl-carrier protein] + Malonyl-[acyl-carrier protein] => 3-Oxotetradecanoyl-[acp]. Dodecanoyl-[acyl-carrier protein] + Malonyl-[acyl-carrier protein] <=> 3-Oxotetradecanoyl-[acp] + CO2 + Acyl-carrier protein (R04726, EC 2.3.1.179). Catalysed by 3-oxoacyl-[acyl-carrier-protein] synthase II: 112013091, 112013099, 111986665, 112024871, 112028326, 112022502, 111986795.
22) 3-Oxotetradecanoyl-[acp] <=> (3R)-3-Hydroxytetradecanoyl-[acyl-carrier protein]. (3R)-3-Hydroxytetradecanoyl-[acyl-carrier protein] + NADP+ <=> 3-Oxotetradecanoyl-[acp] + NADPH + H+ (R04566, EC 1.1.1.100). Catalysed by 3-oxoacyl-[acyl-carrier protein] reductase: 111985469, 111985478, 111999698, 111999699, 111999700, 111995087.
23) (3R)-3-Hydroxytetradecanoyl-[acyl-carrier protein] <=> trans-Tetradec-2-enoyl-[acp]. (3R)-3-Hydroxytetradecanoyl-[acyl-carrier protein] <=> trans-Tetradec-2-enoyl-[acp] + H2O (R04568, EC 4.2.1.59). Catalysed by 3-hydroxyacyl-[acyl-carrier-protein] dehydratase: 112018957, 112021130, 112005067.
24) trans-Tetradec-2-enoyl-[acp] <=> Tetradecanoyl-[acp]. Tetradecanoyl-[acp] + NAD+ <=> trans-Tetradec-2-enoyl-[acp] + NADH + H+ (R04966, EC 1.3.1.9). Catalysed by enoyl-[acyl-carrier protein] reductase I: 112015283, 112025575. Alternatively: Tetradecanoyl-[acp] + NADP+ <=> trans-Tetradec-2-enoyl-[acp] + NADPH + H+ (R04967, EC 1.3.1.10, 1.3.1.-). Catalysed by enoyl-[acyl-carrier protein] reductase I: 112015283, 112025575; mitochondrial enoyl-[acyl-carrier protein] reductase / trans-2-enoyl-CoA reductase: 111988688.
25) Tetradecanoyl-[acp] + Malonyl-[acyl-carrier protein] => 3-Oxohexadecanoyl-[acp]. Tetradecanoyl-[acp] + Malonyl-[acyl-carrier protein] <=> 3-Oxohexadecanoyl-[acp] + CO2 + Acyl-carrier protein (R04968, EC 2.3.1.179). Catalysed by 3-oxoacyl-[acyl-carrier-protein] synthase II: 112013091, 112013099, 111986665, 112024871, 112028326, 112022502, 111986795.
26) 3-Oxohexadecanoyl-[acp] <=> (3R)-3-Hydroxypalmitoyl-[acyl-carrier protein]. (3R)-3-Hydroxypalmitoyl-[acyl-carrier protein] + NADP+ <=> 3-Oxohexadecanoyl-[acp] + NADPH + H+ (R04543, EC 1.1.1.100). Catalysed by 3-oxoacyl-[acyl-carrier protein] reductase: 111985469, 111985478, 111999698, 111999699, 111999700, 111995087.
27) (3R)-3-Hydroxypalmitoyl-[acyl-carrier protein] <=> trans-Hexadec-2-enoyl-[acp]. (3R)-3-Hydroxypalmitoyl-[acyl-carrier protein] <=> trans-Hexadec-2-enoyl-[acp] + H2O (R04544, EC 4.2.1.59). Catalysed by 3-hydroxyacyl-[acyl-carrier-protein] dehydratase: 112018957, 112021130, 112005067.
28) trans-Hexadec-2-enoyl-[acp] <=> Hexadecanoyl-[acp]. Hexadecanoyl-[acp] + NAD+ <=> trans-Hexadec-2-enoyl-[acp] + NADH + H+ (R04969, EC 1.3.1.9). Catalysed by enoyl-[acyl-carrier protein] reductase I: 112015283, 112025575. Alternatively: Hexadecanoyl-[acp] + NADP+ <=> trans-Hexadec-2-enoyl-[acp] + NADPH + H+ (R04970, EC 1.3.1.10, 1.3.1.-). Catalysed by enoyl-[acyl-carrier protein] reductase I: 112015283, 112025575; mitochondrial enoyl-[acyl-carrier protein] reductase / trans-2-enoyl-CoA reductase: 111988688.

[Fatty acid biosynthesis, initiation (module M00082, complete in this genome)]
1) Acetyl-CoA <=> Malonyl-CoA. ATP + Acetyl-CoA + HCO3- <=> ADP + Orthophosphate + Malonyl-CoA (R00742, EC 6.4.1.2). Catalysed by acetyl-CoA carboxylase, biotin carboxylase subunit: 111999976, 111996125, 112008823; acetyl-CoA carboxylase carboxyl transferase subunit alpha: 112018480, 112015021, 111994800; acetyl-CoA carboxylase biotin carboxyl carrier protein: 112027359, 112034120; acetyl-CoA carboxylase / biotin carboxylase 1: 111990252, 112038061.
2) Malonyl-CoA => Malonyl-[acyl-carrier protein]. Malonyl-CoA + Acyl-carrier protein <=> CoA + Malonyl-[acyl-carrier protein] (R01626, EC 2.3.1.39). Catalysed by [acyl-carrier-protein] S-malonyltransferase: 112000442, 112023317.
3) From the substrate of step 1: Acetyl-CoA => Acetyl-[acyl-carrier protein]. Reaction R01624. No gene is listed for this step.
4) Acetyl-[acyl-carrier protein] + Malonyl-[acyl-carrier protein] => Acetoacetyl-[acp]. Reaction R04355 (112013091, 112013099, 111986665, 112024871, 112028326, 112022502, 111986795), as in step 1 of module M00083.
  Alternative to steps 3-4: Acetyl-CoA + Malonyl-[acyl-carrier protein] => Acetoacetyl-[acp]. Acetyl-CoA + Malonyl-[acyl-carrier protein] <=> Acetoacetyl-[acp] + CoA + CO2 (R10707, EC 2.3.1.180). Catalysed by 3-oxoacyl-[acyl-carrier-protein] synthase III: 112020335, 112005518.

[Further reactions]
  Hexadecanoic acid => Palmitoyl-CoA. ATP + Hexadecanoic acid + CoA <=> AMP + Palmitoyl-CoA + Diphosphate (R01280, EC 6.2.1.3). Catalysed by long-chain-fatty-acid---CoA ligase: 112028422, 112029596, 112019583, 112037504, 112007141, 111983222, 112038692, 111999570, 111993942, 112001623, 112023881.
  Acyl-[acyl-carrier protein] + Malonyl-[acyl-carrier protein] => 3-Oxoacyl-[acyl-carrier protein]. Acyl-[acyl-carrier protein] + Malonyl-[acyl-carrier protein] <=> 3-Oxoacyl-[acyl-carrier protein] + CO2 + Acyl-carrier protein (R02768, EC 2.3.1.179). Catalysed by 3-oxoacyl-[acyl-carrier-protein] synthase II: 112013091, 112013099, 111986665, 112024871, 112028326, 112022502, 111986795.
  3-Oxoacyl-[acyl-carrier protein] <=> (3R)-3-Hydroxyacyl-[acyl-carrier protein]. (3R)-3-Hydroxyacyl-[acyl-carrier protein] + NADP+ <=> 3-Oxoacyl-[acyl-carrier protein] + NADPH + H+ (R02767, EC 1.1.1.100). Catalysed by 3-oxoacyl-[acyl-carrier protein] reductase: 111985469, 111985478, 111999698, 111999699, 111999700, 111995087.
  (3R)-3-Hydroxyacyl-[acyl-carrier protein] <=> trans-2,3-Dehydroacyl-[acyl-carrier protein]. (3R)-3-Hydroxyacyl-[acyl-carrier protein] <=> trans-2,3-Dehydroacyl-[acyl-carrier protein] + H2O (R10208, EC 4.2.1.59). Catalysed by 3-hydroxyacyl-[acyl-carrier-protein] dehydratase: 112018957, 112021130, 112005067.
  trans-2,3-Dehydroacyl-[acyl-carrier protein] <=> Acyl-[acyl-carrier protein]. Acyl-[acyl-carrier protein] + NAD+ <=> trans-2,3-Dehydroacyl-[acyl-carrier protein] + NADH + H+ (R01403, EC 1.3.1.9). Catalysed by enoyl-[acyl-carrier protein] reductase I: 112015283, 112025575.
  trans-2,3-Dehydroacyl-[acyl-carrier protein] <=> Acyl-[acyl-carrier protein]. Acyl-[acyl-carrier protein] + NADP+ <=> trans-2,3-Dehydroacyl-[acyl-carrier protein] + NADPH + H+ (R01404, EC 1.3.1.10, 1.3.1.-). Catalysed by enoyl-[acyl-carrier protein] reductase I: 112015283, 112025575; mitochondrial enoyl-[acyl-carrier protein] reductase / trans-2-enoyl-CoA reductase: 111988688.
  Hexadecanoyl-[acp] + Malonyl-[acyl-carrier protein] => 3-Oxostearoyl-[acp]. Hexadecanoyl-[acp] + Malonyl-[acyl-carrier protein] <=> 3-Oxostearoyl-[acp] + Acyl-carrier protein + CO2 (R07762, EC 2.3.1.179). Catalysed by 3-oxoacyl-[acyl-carrier-protein] synthase II: 112013091, 112013099, 111986665, 112024871, 112028326, 112022502, 111986795.
  3-Oxostearoyl-[acp] <=> (3R)-3-Hydroxyoctadecanoyl-[acyl-carrier protein]. 3-Oxostearoyl-[acp] + NADPH + H+ <=> (3R)-3-Hydroxyoctadecanoyl-[acyl-carrier protein] + NADP+ (R07763, EC 1.1.1.100). Catalysed by 3-oxoacyl-[acyl-carrier protein] reductase: 111985469, 111985478, 111999698, 111999699, 111999700, 111995087.
  (3R)-3-Hydroxyoctadecanoyl-[acyl-carrier protein] <=> (2E)-Octadecenoyl-[acp]. (3R)-3-Hydroxyoctadecanoyl-[acyl-carrier protein] <=> (2E)-Octadecenoyl-[acp] + H2O (R07764, EC 2.3.1.-, 4.2.1.-). Catalysed by 3-hydroxyacyl-[acyl-carrier-protein] dehydratase: 112018957, 112021130, 112005067.
  (2E)-Octadecenoyl-[acp] <=> Octadecanoyl-[acyl-carrier protein]. (2E)-Octadecenoyl-[acp] + NADH + H+ <=> Octadecanoyl-[acyl-carrier protein] + NAD+ (R07765, EC 1.3.1.9). Catalysed by enoyl-[acyl-carrier protein] reductase I: 112015283, 112025575.
  Octadecanoyl-[acyl-carrier protein] => Oleoyl-[acyl-carrier protein]. Octadecanoyl-[acyl-carrier protein] + 2 Reduced ferredoxin + Oxygen + 2 H+ <=> Oleoyl-[acyl-carrier protein] + 2 Oxidized ferredoxin + 2 H2O (R03370, EC 1.14.19.2). Catalysed by acyl-[acyl-carrier protein] desaturase: 112011721, 111992805, 111992817, 111989517, 112025684, 112039350.
  Oleoyl-[acyl-carrier protein] => (9Z)-Octadecenoic acid. Oleoyl-[acyl-carrier protein] + H2O <=> Acyl-carrier protein + (9Z)-Octadecenoic acid (R02814, EC 3.1.2.14). Catalysed by fatty acyl-ACP thioesterase A: 112008374, 112004983.
  Octadecanoyl-[acyl-carrier protein] => Octadecanoic acid. Octadecanoyl-[acyl-carrier protein] + H2O <=> Acyl-carrier protein + Octadecanoic acid (R08163, EC 3.1.2.14). Catalysed by fatty acyl-ACP thioesterase A: 112008374, 112004983.
  Octanoyl-[acp] => Octanoic acid. Octanoyl-[acp] + H2O <=> Acyl-carrier protein + Octanoic acid (R08157, EC 3.1.2.21). Catalysed by fatty acyl-ACP thioesterase B: 112028149, 112027571, 111992796.
  Decanoyl-[acp] => Decanoic acid. Decanoyl-[acp] + H2O <=> Acyl-carrier protein + Decanoic acid (R08158, EC 3.1.2.21). Catalysed by fatty acyl-ACP thioesterase B: 112028149, 112027571, 111992796.
  Dodecanoyl-[acyl-carrier protein] => Dodecanoic acid. Dodecanoyl-[acyl-carrier protein] + H2O <=> Acyl-carrier protein + Dodecanoic acid (R04014, EC 3.1.2.14, 3.1.2.21). Catalysed by fatty acyl-ACP thioesterase B: 112028149, 112027571, 111992796.
  Tetradecanoyl-[acp] => Tetradecanoic acid. Tetradecanoyl-[acp] + H2O <=> Acyl-carrier protein + Tetradecanoic acid (R08159, EC 3.1.2.14). Catalysed by fatty acyl-ACP thioesterase B: 112028149, 112027571, 111992796.
  Hexadecanoyl-[acp] => Hexadecanoic acid. Hexadecanoyl-[acp] + H2O <=> Acyl-carrier protein + Hexadecanoic acid (R01706, EC 3.1.2.14). Catalysed by fatty acyl-ACP thioesterase B: 112028149, 112027571, 111992796.
  Hexadecanoyl-[acp] => Hexadecenoyl-[acyl-carrier protein]. Hexadecanoyl-[acp] + 2 Reduced ferredoxin + Oxygen + 2 H+ <=> Hexadecenoyl-[acyl-carrier protein] + 2 Oxidized ferredoxin + 2 H2O (R08161, EC 1.14.19.2). Catalysed by acyl-[acyl-carrier protein] desaturase: 112011721, 111992805, 111992817, 111989517, 112025684, 112039350.
  Hexadecenoyl-[acyl-carrier protein] => (9Z)-Hexadecenoic acid. Hexadecenoyl-[acyl-carrier protein] + H2O <=> Acyl-carrier protein + (9Z)-Hexadecenoic acid (R08162, EC 3.1.2.14). Catalysed by fatty acyl-ACP thioesterase A: 112008374, 112004983.
  Long-chain fatty acid => Long-chain acyl-CoA. ATP + Long-chain fatty acid + CoA <=> AMP + Diphosphate + Long-chain acyl-CoA (R00390, EC 6.2.1.3). Catalysed by long-chain-fatty-acid---CoA ligase: 112028422, 112029596, 112019583, 112037504, 112007141, 111983222, 112038692, 111999570, 111993942, 112001623, 112023881.
  Malonate => Malonyl-CoA. ATP + Malonate + CoA <=> AMP + Diphosphate + Malonyl-CoA (R12300, EC 6.2.1.76, 6.2.1.-). Catalysed by malonyl-CoA/methylmalonyl-CoA synthetase: 111994248, 112019048, 111988084.
  Long-chain acyl-[acyl-carrier protein] => Long-chain fatty acid. Long-chain acyl-[acyl-carrier protein] + H2O <=> Acyl-carrier protein + Long-chain fatty acid (R12329, EC 3.1.2.14, 3.1.2.21). Catalysed by fatty acyl-ACP thioesterase B: 112028149, 112027571, 111992796; fatty acyl-ACP thioesterase A: 112008374, 112004983.

[Other genes on the map]
  111986788: acyl carrier protein 3, mitochondrial [K03955]
  111984815: acyl carrier protein 2, mitochondrial [K03955]
  112024595: acyl carrier protein 1, mitochondrial [K03955]

[Modules complete in this genome]
  beta-Oxidation, acyl-CoA synthesis (M00086)
  Fatty acid biosynthesis, initiation (M00082)
  Fatty acid biosynthesis, elongation (M00083)
